MapMan bin: Coenzyme metabolism > NAD/NADP biosynthesis > NAD homeostasis
Species: Brassica rapa
Database: MapMan bin assignment (PLAZA 5.0)
Identifier: 7.9.6
Parent bin: Coenzyme metabolism > NAD/NADP biosynthesis
Child terms with annotated genes: Coenzyme metabolism > NAD/NADP biosynthesis > NAD homeostasis > nicotinate N-methyltransferase (1)

Coenzyme metabolism > NAD/NADP biosynthesis > NAD homeostasis > nicotinate N-methyltransferase (1):
BraA04t16330Z
